# mexiletine pharmacodynamics pathway

Organism: Ictidomys tridecemlineatus
Source: Rat Genome Database Pathway Ontology annotations
Evidence codes: ISO sequence orthology

The pathway of mexiletine-target interaction and of the biochemical or physiological responses to drug. The drug is a non-selective voltage-gated sodium channel blocker  antiarrhythmic agent. Genetic variations can cause differences in the response of the organism to the drug.

Genes annotated directly: ISO from SMPDB (59):
- Abcc8 (ATP binding cassette subfamily C member 8)
- Abcc9 (ATP binding cassette subfamily C member 9)
- Adrb1 (adrenoceptor beta 1)
- Agtr1 (angiotensin II receptor type 1)
- Atp1a1 (ATPase Na+/K+ transporting subunit alpha 1)
- Atp1a3 (ATPase Na+/K+ transporting subunit alpha 3)
- Atp1b1 (ATPase Na+/K+ transporting subunit beta 1)
- Atp1b2 (ATPase Na+/K+ transporting subunit beta 2)
- Atp1b3 (ATPase Na+/K+ transporting subunit beta 3)
- Atp1b4 (ATPase Na+/K+ transporting family member beta 4)
- Atp2a2 (ATPase sarcoplasmic/endoplasmic reticulum Ca2+ transporting 2)
- Cacna1c (calcium voltage-gated channel subunit alpha1 C)
- Cacna1g (calcium voltage-gated channel subunit alpha1 G)
- Cacna1h (calcium voltage-gated channel subunit alpha1 H)
- Cacna2d2 (calcium voltage-gated channel auxiliary subunit alpha2delta 2)
- Cacnb1 (calcium voltage-gated channel auxiliary subunit beta 1)
- Calm1 (calmodulin 1)
- Chrm2 (cholinergic receptor muscarinic 2)
- Dlg1 (discs large MAGUK scaffold protein 1)
- Fxyd2 (FXYD domain containing ion transport regulator 2)
- Hcn4 (hyperpolarization activated cyclic nucleotide gated potassium channel 4)
- Itpr1 (inositol 1,4,5-trisphosphate receptor type 1)
- Kcna5 (potassium voltage-gated channel subfamily A member 5)
- Kcnd3 (potassium voltage-gated channel subfamily D member 3)
- Kcne1 (potassium voltage-gated channel subfamily E regulatory subunit 1)
- Kcne2 (potassium voltage-gated channel subfamily E regulatory subunit 2)
- Kcnh2 (potassium voltage-gated channel subfamily H member 2)
- Kcnip2 (potassium voltage-gated channel interacting protein 2)
- Kcnj11 (potassium inwardly rectifying channel subfamily J member 11)
- Kcnj2 (potassium inwardly rectifying channel subfamily J member 2)
- Kcnj3 (potassium inwardly rectifying channel subfamily J member 3)
- Kcnj4 (potassium inwardly rectifying channel subfamily J member 4)
- Kcnj5 (potassium inwardly rectifying channel subfamily J member 5)
- Kcnj8 (potassium inwardly rectifying channel subfamily J member 8)
- Kcnk1 (potassium two pore domain channel subfamily K member 1)
- Kcnq1 (potassium voltage-gated channel subfamily Q member 1)
- LOC101966280 (sodium/potassium-transporting ATPase subunit alpha-4)
- LOC101966570 (sodium/potassium-transporting ATPase subunit alpha-2)
- Mylk (myosin light chain kinase)
- Plcb1 (phospholipase C beta 1)
- Pln (phospholamban)
- Prkaca (protein kinase cAMP-activated catalytic subunit alpha)
- Prkar1a (protein kinase cAMP-dependent type I regulatory subunit alpha)
- Ryr2 (ryanodine receptor 2)
- Scn5a (sodium voltage-gated channel alpha subunit 5)
- Slc8a1 (solute carrier family 8 member A1)
- Snta1 (syntrophin alpha 1)
- Sntb1 (syntrophin beta 1)
- Sntb2 (syntrophin beta 2)
- Tnnc1 (troponin C1, slow skeletal and cardiac type)
- Tnnc2 (troponin C2, fast skeletal type)
- Tnni1 (troponin I1, slow skeletal type)
- Tnni2 (troponin I2, fast skeletal type)
- Tnni3 (troponin I3, cardiac type)
- Tnnt1 (troponin T1, slow skeletal type)
- Tnnt2 (troponin T2, cardiac type)
- Tnnt3 (troponin T3, fast skeletal type)
- Tpm1 (tropomyosin 1)
- Tpm2 (tropomyosin 2)

Identifier: PW:0002339
Parent terms: is a mexiletine drug pathway
